One subsystem of AGORA2 Corynebacterium argentoratense DSM 44202, a genome-scale metabolic model of Corynebacterium argentoratense DSM 44202, version 2.01: 3 reactions and 4 genes.

- D-Fructose 1-phosphate <-> Dihydroxyacetone phosphate + D-Glyceraldehyde in the cytosol. D-Fructose 1-Phosphate D-Glyceraldehyde-3-Phosphate-Lyase (EC 4.1.2.13), encoded by fbaA. Rhea 30854; KEGG R02568; MetaNetX MNXR99460.
- D-Mannose 1-phosphate <-> D-Mannose 6-phosphate in the cytosol. Phosphomannomutase (EC 5.4.2.8), encoded by CARG_RS01740 or CARG_RS07605. Rhea 11143; KEGG R01818; MetaNetX MNXR101729.
- D-Mannose 6-phosphate <-> D-Fructose 6-phosphate in the cytosol. Mannose-6-Phosphate Isomerase (EC 5.3.1.8), encoded by manA. KEGG R01819; MetaNetX MNXR101382.

Subsystem: Fructose and mannose metabolism